A KEGG organism pathway
Organism: Flavobacterium litorale (Prokaryotes > Bacteria > Bacteroidota > Flavobacterium)
The steps and any description are KEGG's general ones. This genome's genes are matched to them by orthology.

## Reaction sequence 1 (genes listed for only part of it)
1) UDP-N-acetyl-alpha-D-glucosamine => UDP-3-O-(3-hydroxytetradecanoyl)-N-acetylglucosamine. (3R)-3-Hydroxytetradecanoyl-[acyl-carrier protein] + UDP-N-acetyl-alpha-D-glucosamine <=> Acyl-carrier protein + UDP-3-O-(3-hydroxytetradecanoyl)-N-acetylglucosamine (R04567, EC 2.3.1.129). Catalysed by UDP-N-acetylglucosamine acyltransferase: lpxA (K1I41_09950).
2) UDP-3-O-(3-hydroxytetradecanoyl)-N-acetylglucosamine => UDP-3-O-(3-hydroxytetradecanoyl)-D-glucosamine. UDP-3-O-(3-hydroxytetradecanoyl)-N-acetylglucosamine + H2O <=> UDP-3-O-(3-hydroxytetradecanoyl)-D-glucosamine + Acetate (R04587, EC 3.5.1.108). Catalysed by UDP-3-O-[3-hydroxymyristoyl] N-acetylglucosamine deacetylase / 3-hydroxyacyl-[acyl-carrier-protein] dehydratase: K1I41_09945.
3) UDP-3-O-(3-hydroxytetradecanoyl)-D-glucosamine => UDP-2,3-bis(3-hydroxytetradecanoyl)glucosamine. UDP-3-O-(3-hydroxytetradecanoyl)-D-glucosamine + (3R)-3-Hydroxytetradecanoyl-[acyl-carrier protein] <=> UDP-2,3-bis(3-hydroxytetradecanoyl)glucosamine + Acyl-carrier protein (R04550, EC 2.3.1.191). Catalysed by UDP-3-O-[3-hydroxymyristoyl] glucosamine N-acyltransferase: lpxD (K1I41_09940), K1I41_09960.
4) UDP-2,3-bis(3-hydroxytetradecanoyl)glucosamine => Lipid X. UDP-2,3-bis(3-hydroxytetradecanoyl)glucosamine + H2O <=> UMP + Lipid X (R04549, EC 3.6.1.54). Catalysed by UDP-2,3-diacylglucosamine hydrolase: K1I41_02385.
5) UDP-2,3-bis(3-hydroxytetradecanoyl)glucosamine + Lipid X => Lipid A disaccharide. UDP-2,3-bis(3-hydroxytetradecanoyl)glucosamine + Lipid X <=> UDP + Lipid A disaccharide (R04606, EC 2.4.1.182). Catalysed by lipid-A-disaccharide synthase: lpxB (K1I41_05895).
6) Lipid A disaccharide => 2,3,2'3'-Tetrakis(3-hydroxytetradecanoyl)-D-glucosaminyl-1,6-beta-D-glucosamine 1,4'-bisphosphate. ATP + Lipid A disaccharide <=> ADP + 2,3,2'3'-Tetrakis(3-hydroxytetradecanoyl)-D-glucosaminyl-1,6-beta-D-glucosamine 1,4'-bisphosphate (R04657, EC 2.7.1.130). Catalysed by tetraacyldisaccharide 4'-kinase: lpxK (K1I41_00125).
7) 2,3,2'3'-Tetrakis(3-hydroxytetradecanoyl)-D-glucosaminyl-1,6-beta-D-glucosamine 1,4'-bisphosphate => 3-Deoxy-D-manno-octulosonyl-lipid IV(A). 2,3,2'3'-Tetrakis(3-hydroxytetradecanoyl)-D-glucosaminyl-1,6-beta-D-glucosamine 1,4'-bisphosphate + CMP-3-deoxy-D-manno-octulosonate <=> 3-Deoxy-D-manno-octulosonyl-lipid IV(A) + CMP (R04658, EC 2.4.99.12). Catalysed by 3-deoxy-D-manno-octulosonic-acid transferase: K1I41_01685.
8) 3-Deoxy-D-manno-octulosonyl-lipid IV(A) => KDO2-lipid IVA. 3-Deoxy-D-manno-octulosonyl-lipid IV(A) + CMP-3-deoxy-D-manno-octulosonate <=> KDO2-lipid IVA + CMP (R05074, EC 2.4.99.13). Catalysed by 3-deoxy-D-manno-octulosonic-acid transferase: K1I41_01685.
9) KDO2-lipid IVA => Lauroyl-KDO2-lipid IV(A). Dodecanoyl-[acyl-carrier protein] + KDO2-lipid IVA <=> Lauroyl-KDO2-lipid IV(A) + Acyl-carrier protein (R05146, EC 2.3.1.241). Catalysed by Kdo2-lipid IVA lauroyltransferase/acyltransferase: K1I41_08470.
10) Lauroyl-KDO2-lipid IV(A) => KDO2-lipid A. Reaction R05075. No gene is listed for this step.

## Further reactions
* Octadecanoyl-[acyl-carrier protein] + H. pylori KDO2-lipid IVA <=> Stearoyl-KDO2-lipid IVA + Acyl-carrier protein (R12193, EC 2.3.1.-). Catalysed by Kdo2-lipid IVA lauroyltransferase/acyltransferase: K1I41_08470.
* 3-Deoxy-D-manno-octulosonyl-lipid IV(A) + CMP-3-deoxy-D-manno-octulosonate <=> Di[3-deoxy-D-manno-octulosonyl]-lipid IV(A) + CMP (R06285, EC 2.4.99.13). Catalysed by 3-deoxy-D-manno-octulosonic-acid transferase: K1I41_01685.

The pathway described above: Lipopolysaccharide biosynthesis - Flavobacterium litorale
KEGG pathway flo00540
Class: Metabolism > Glycan biosynthesis and metabolism

Lipopolysaccharide (LPS) is the major component of the outer membrane of Gram-negative bacteria consisting of three domains: a hydrophobic anchor called lipid A, a non-repeating core oligosaccharide (OS) and a repetitive glycan polymer called O-antigen or O-polysaccharide (O-PS). The enzymes for the biosynthesis of lipid A are well conserved among Gram-negative bacterial species. The core OS connecting lipid A with O-antigen is divided into inner and outer parts. Five core types, K-12 and R1-R4, are identified in Escherichia coli, with the common inner part composed of Kdo (ketodeoxyoctulosonic acid) and Hep (heptose) residues and the outer part made of various sugar residues. O-antigen is the most variable part used for serotyping of pathogenic Escherichia coli, where about 170 types are known. All three domains are involved in toxicity, pathogenicity, antimicrobial resistance and other activities.
